One subsystem of AGORA2 Paeniclostridium sordellii UMC4401, a genome-scale metabolic model of Paeniclostridium sordellii UMC4401, version 2.01: 29 reactions and 27 genes.
Reactions are grouped by the subsystem they have in other AGORA2 strains.

reaction | equation | compartment | EC | gene rule | PMID
6-phospho-beta-glucosidase | H2O + Salicin 6-phosphate => 2-(Hydroxymethyl)phenol + D-Glucose 6-phosphate | cytoplasm | 3.2.1.86 | Paeniclostridium_sordellii_UMC4401__.RAST.CDS.3409 or Paeniclostridium_sordellii_UMC4401__.RAST.CDS.1923 | -
alpha-D-Glucose 6-phosphate ketol-isomerase | D-Glucose 6-phosphate <=> beta-D-glucose 6-phosphate | cytoplasm | 5.3.1.9 | Paeniclostridium_sordellii_UMC4401__.RAST.CDS.2970 | -
beta-D-Glucose 6-phosphate ketol-isomerase | beta-D-glucose 6-phosphate <=> D-Fructose 6-phosphate | cytoplasm | 5.3.1.9 | Paeniclostridium_sordellii_UMC4401__.RAST.CDS.2970 | -
Phosphofructokinase | ATP + D-Fructose 6-phosphate => ADP + D-Fructose 1,6-bisphosphate + H+ | cytoplasm | 2.7.1.11 | Paeniclostridium_sordellii_UMC4401__.RAST.CDS.2997 | -
Fructose-Bisphosphate Aldolase | D-Fructose 1,6-bisphosphate <=> Dihydroxyacetone phosphate + Glyceraldehyde 3-phosphate | cytoplasm | 4.1.2.13 | Paeniclostridium_sordellii_UMC4401__.RAST.CDS.3056 | -
Triose-Phosphate Isomerase | Dihydroxyacetone phosphate <=> Glyceraldehyde 3-phosphate | cytoplasm | 5.3.1.1 | Paeniclostridium_sordellii_UMC4401__.RAST.CDS.2917 | -
Glyceraldehyde-3-Phosphate Dehydrogenase | Glyceraldehyde 3-phosphate + NAD+ + phosphate <=> 3-Phospho-D-glyceroyl phosphate + H+ + NADH | cytoplasm | 1.2.1.12, 1.2.1.59 | Paeniclostridium_sordellii_UMC4401__.RAST.CDS.2919 or Paeniclostridium_sordellii_UMC4401__.RAST.CDS.843 | -
Phosphoglycerate Kinase | 3-Phospho-D-glycerate + ATP <=> 3-Phospho-D-glyceroyl phosphate + ADP | cytoplasm | 2.7.2.3 | Paeniclostridium_sordellii_UMC4401__.RAST.CDS.2918 | -
Fructose-Bisphosphatase | D-Fructose 1,6-bisphosphate + H2O => D-Fructose 6-phosphate + phosphate | cytoplasm | 3.1.3.11 | Paeniclostridium_sordellii_UMC4401__.RAST.CDS.2783 or Paeniclostridium_sordellii_UMC4401__.RAST.CDS.926 | -
Glucose-6-Phosphate Isomerase | D-Glucose 6-phosphate <=> D-Fructose 6-phosphate | cytoplasm | 5.3.1.9 | Paeniclostridium_sordellii_UMC4401__.RAST.CDS.2970 | -
Phosphoglucomutase | D-Glucose 1-phosphate <=> D-Glucose 6-phosphate | cytoplasm | 5.4.2.2, 5.4.2.5, 5.4.2.8 | - | -
Salicin 6 phosphate glucohydrolase | H2O + Salicin 6-phosphate => 2-(Hydroxymethyl)phenol + beta-D-glucose 6-phosphate | cytoplasm | 3.2.1.86 | Paeniclostridium_sordellii_UMC4401__.RAST.CDS.1923 or Paeniclostridium_sordellii_UMC4401__.RAST.CDS.3409 | -
Arbutin 6-phosphate glucohydrolase | Arbutin 6-phosphate + H2O => D-Glucose 6-phosphate + Hydroquinone | cytoplasm | 3.2.1.86 | Paeniclostridium_sordellii_UMC4401__.RAST.CDS.3409 or Paeniclostridium_sordellii_UMC4401__.RAST.CDS.1923 | -
Arbutin 6-phosphate glucohydrolase | Arbutin 6-phosphate + H2O => beta-D-glucose 6-phosphate + Hydroquinone | cytoplasm | 3.2.1.86 | Paeniclostridium_sordellii_UMC4401__.RAST.CDS.1923 or Paeniclostridium_sordellii_UMC4401__.RAST.CDS.3409 | -
alcohol dehydrogenase (ethanol) | Ethanol + NAD+ <=> Acetaldehyde + H+ + NADH | cytoplasm | 1.1.1.1, 1.1.1.71 | Paeniclostridium_sordellii_UMC4401__.RAST.CDS.1699 or Paeniclostridium_sordellii_UMC4401__.RAST.CDS.3034 | -
Aldehyde Dehydrogenase (Acetaldehyde, NAD) | Acetaldehyde + H2O + NAD+ => Acetate + 2 H+ + NADH | cytoplasm | 1.2.1.3, 1.2.1.5 | Paeniclostridium_sordellii_UMC4401__.RAST.CDS.371 | -
Acetyl Coenzyme A Synthetase | Acetate + ATP + CoA => Acetyl-CoA + AMP + Diphosphate | cytoplasm | 6.2.1.1 | - | -
6-phospho-beta-glucosidase | 6-Phospho-beta-D-glucosyl-(1,4)-D-glucose + H2O => D-Glucose 6-phosphate + D-glucose | cytoplasm | 3.2.1.86 | Paeniclostridium_sordellii_UMC4401__.RAST.CDS.3409 or Paeniclostridium_sordellii_UMC4401__.RAST.CDS.1923 | -
aldose 1-epimerase (glucose), reversible | beta D-glucose <=> D-glucose | cytoplasm | 5.1.3.3 | Paeniclostridium_sordellii_UMC4401__.RAST.CDS.1544 | -
Enolase | D-Glycerate 2-phosphate <=> H2O + Phosphoenolpyruvate | cytoplasm | 4.2.1.11 | Paeniclostridium_sordellii_UMC4401__.RAST.CDS.2915 | -
Pyruvate Kinase | ADP + H+ + Phosphoenolpyruvate => ATP + Pyruvate | cytoplasm | 2.7.1.40 | Paeniclostridium_sordellii_UMC4401__.RAST.CDS.2996 | -
L-Lactate Dehydrogenase | L-lactate + NAD+ <=> H+ + NADH + Pyruvate | cytoplasm | 1.1.1.27 | Paeniclostridium_sordellii_UMC4401__.RAST.CDS.2855 or Paeniclostridium_sordellii_UMC4401__.RAST.CDS.1536 | -
Pyruvate,phosphate dikinase. | ATP + phosphate + Pyruvate => AMP + H+ + Phosphoenolpyruvate + Diphosphate | cytoplasm | 2.7.9.1 | Paeniclostridium_sordellii_UMC4401__.RAST.CDS.221 | -
fructose-1-phosphate kinase | ATP + D-Fructose 1-phosphate => ADP + D-Fructose 1,6-bisphosphate + H+ | cytoplasm | 2.7.1.56 | Paeniclostridium_sordellii_UMC4401__.RAST.CDS.783 and Paeniclostridium_sordellii_UMC4401__.RAST.CDS.874 | -
glucose-1-phosphate adenylyltransferase | ATP + D-Glucose 1-phosphate + H+ => ADP alpha-D-glucoside(2-) + Diphosphate | cytoplasm | 2.7.7.27 | Paeniclostridium_sordellii_UMC4401__.RAST.CDS.2715 and Paeniclostridium_sordellii_UMC4401__.RAST.CDS.2714 | -
pyruvate dehydrogenase (dihydrolipoamide dehydrogenase) | dihydrolipoamide + NAD+ => H+ + lipoamide + NADH | cytoplasm | 1.8.1.4 | Paeniclostridium_sordellii_UMC4401__.RAST.CDS.3112 | -
Phosphofructokinase | ATP + D-Tagatose 6-phosphate => ADP + H+ + D-Tagatose 1,6-biphosphate | cytoplasm | 2.7.1.11 | (Paeniclostridium_sordellii_UMC4401__.RAST.CDS.783 and Paeniclostridium_sordellii_UMC4401__.RAST.CDS.874) or Paeniclostridium_sordellii_UMC4401__.RAST.CDS.2997 | -
Phosphoglycerate Mutase | D-Glycerate 2-phosphate <=> 3-Phospho-D-glycerate | cytoplasm | 5.4.2.1, 5.4.2.11, 5.4.2.12 | Paeniclostridium_sordellii_UMC4401__.RAST.CDS.1430 or Paeniclostridium_sordellii_UMC4401__.RAST.CDS.2916 | -
D-Glyceraldehyde:NAD+ Oxidoreductase Ec:1.2.1.3 | D-Glyceraldehyde + H2O + NAD+ <=> D-glycerate + 2 H+ + NADH | cytoplasm | 1.2.1.3 | Paeniclostridium_sordellii_UMC4401__.RAST.CDS.371 | -

Genes: Paeniclostridium_sordellii_UMC4401__.RAST.CDS.3409, Paeniclostridium_sordellii_UMC4401__.RAST.CDS.1923, Paeniclostridium_sordellii_UMC4401__.RAST.CDS.1699, Paeniclostridium_sordellii_UMC4401__.RAST.CDS.3034, Paeniclostridium_sordellii_UMC4401__.RAST.CDS.371, Paeniclostridium_sordellii_UMC4401__.RAST.CDS.2915, Paeniclostridium_sordellii_UMC4401__.RAST.CDS.3056, Paeniclostridium_sordellii_UMC4401__.RAST.CDS.2783, Paeniclostridium_sordellii_UMC4401__.RAST.CDS.926, Paeniclostridium_sordellii_UMC4401__.RAST.CDS.783, Paeniclostridium_sordellii_UMC4401__.RAST.CDS.874, Paeniclostridium_sordellii_UMC4401__.RAST.CDS.2970, Paeniclostridium_sordellii_UMC4401__.RAST.CDS.1544, Paeniclostridium_sordellii_UMC4401__.RAST.CDS.2919, Paeniclostridium_sordellii_UMC4401__.RAST.CDS.843, Paeniclostridium_sordellii_UMC4401__.RAST.CDS.2715, Paeniclostridium_sordellii_UMC4401__.RAST.CDS.2714, Paeniclostridium_sordellii_UMC4401__.RAST.CDS.2855, Paeniclostridium_sordellii_UMC4401__.RAST.CDS.1536, Paeniclostridium_sordellii_UMC4401__.RAST.CDS.3112, Paeniclostridium_sordellii_UMC4401__.RAST.CDS.2997, Paeniclostridium_sordellii_UMC4401__.RAST.CDS.2918, Paeniclostridium_sordellii_UMC4401__.RAST.CDS.1430, Paeniclostridium_sordellii_UMC4401__.RAST.CDS.2916, Paeniclostridium_sordellii_UMC4401__.RAST.CDS.221, Paeniclostridium_sordellii_UMC4401__.RAST.CDS.2996, Paeniclostridium_sordellii_UMC4401__.RAST.CDS.2917

Subsystem: Glycolysis/gluconeogenesis